Serotonin biosynthesis in Meleagris gallopavo

Class: Aromatic compound metabolism. Proteins placed by automatic annotation (unreviewed entries).

Sub-pathway: serotonin from L-tryptophan
Step 1 of 2: tryptophan 5-monooxygenase (EC 1.14.16.4). Genes: TPH2 (G1NE85)
  (6R)-L-erythro-5,6,7,8-tetrahydrobiopterin + L-tryptophan + O2 = 5-hydroxy-L-tryptophan + (4aS,6R)-4a-hydroxy-L-erythro-5,6,7,8-tetrahydrobiopterin [RHEA:16709]
